L-isoleucine biosynthesis in Ketogulonicigenium vulgare WSH-001

Class: Amino-acid biosynthesis. Proteins placed by automatic annotation (unreviewed entries).

Sub-pathway: 2-oxobutanoate from L-threonine
Step 1 of 1: threonine ammonia-lyase (EC 4.3.1.19). Genes: ilvA (KVU_2235, F9Y677)
  L-threonine = 2-oxobutanoate + NH4(+) [RHEA:22108]

Sub-pathway: L-isoleucine from 2-oxobutanoate
Step 1 of 4: acetolactate synthase (EC 2.2.1.6). Genes: ilvH (KVU_0677, F9Y480), ilvB (KVU_0678, F9Y481)
  2 pyruvate + H(+) = (2S)-2-acetolactate + CO2 [RHEA:25249]
Step 2 of 4: ketol-acid reductoisomerase (NADP(+)) (EC 1.1.1.86); ketol-acid reductoisomerase [NAD(P)(+)] (EC 1.1.1.383). Genes: ilvC (KVU_0509, F9Y3A7)
  (2R)-2,3-dihydroxy-3-methylbutanoate + NADP(+) = (2S)-2-acetolactate + NADPH + H(+) [RHEA:22068]
  (2R,3R)-2,3-dihydroxy-3-methylpentanoate + NADP(+) = (S)-2-ethyl-2-hydroxy-3-oxobutanoate + NADPH + H(+) [RHEA:13493]
Step 3 of 4: dihydroxy-acid dehydratase (EC 4.2.1.9). Genes: ilvD (KVU_0046, F9Y7R9)
  (2R)-2,3-dihydroxy-3-methylbutanoate = 3-methyl-2-oxobutanoate + H2O [RHEA:24809]
  (2R,3R)-2,3-dihydroxy-3-methylpentanoate = (S)-3-methyl-2-oxopentanoate + H2O [RHEA:27694]
Step 4 of 4: branched-chain-amino-acid transaminase (EC 2.6.1.42). Genes: ilvE (KVU_2273, F9Y6J2)
  L-leucine + 2-oxoglutarate = 4-methyl-2-oxopentanoate + L-glutamate [RHEA:18321]
  L-valine + 2-oxoglutarate = 3-methyl-2-oxobutanoate + L-glutamate [RHEA:24813]
  L-isoleucine + 2-oxoglutarate = (S)-3-methyl-2-oxopentanoate + L-glutamate [RHEA:24801]
Step 4 of 4: branched-chain-amino-acid transaminase (EC 2.6.1.42). Genes: ilvE (KVU_PA0188, F9YB53)
  L-isoleucine + 2-oxoglutarate = (S)-3-methyl-2-oxopentanoate + L-glutamate [RHEA:24801]
  L-valine + 2-oxoglutarate = 3-methyl-2-oxobutanoate + L-glutamate [RHEA:24813]
  L-leucine + 2-oxoglutarate = 4-methyl-2-oxopentanoate + L-glutamate [RHEA:18321]
